# Non-homologous end-joining - Dietzia lutea
KEGG pathway dlu03450
Organism: Dietzia lutea (Prokaryotes > Bacteria > Actinomycetota > Dietzia)
The steps and any description are KEGG's general ones. This genome's genes are matched to them by orthology.
Class: Genetic Information Processing > Replication and repair

Nonhomologous end joining (NHEJ) eliminates DNA double-strand breaks (DSBs) by direct ligation. NHEJ involves binding of the KU heterodimer to double-stranded DNA ends, recruitment of DNA-PKcs (MRX complex in yeast), processing of ends, and recruitment of the DNA ligase IV (LIG4)-XRCC4 complex, which brings about ligation. A recent study shows that bacteria accomplish NHEJ using just two proteins (Ku and DNA ligase), whereas eukaryotes require many factors. NHEJ repairs DSBs at all stages of the cell cycle, bringing about the ligation of two DNA DSBs without the need for sequence homology, and so is error-prone.

Genes:
A6035_13110: Ku protein [K10979]
A6035_13145: ATP-dependent DNA ligase [K01971; EC 6.5.1.1]
